Organism: Rattus norvegicus (translated from human by orthology)
Evidence: text mining, prediction, high-throughput screens or automatic expansion of pathway diagrams; not curated as such by hand

Text-mined or predicted regulation:
Transcription factors without a cited paper, each regulates transcription of [this gene product]: A0A0G2K7Q3, A0A8I5ZW83, A6HC66, A6HJ62, A6HTZ6, A6I0N3, A6JIQ4, A6JL60, A6JL80, A6K4S7, A6KCI3, Atf3, Atf4, Atf7, B0BMU5, Bcl11a, Bhlhe40, Bmal1, Cebpd, Clock, Creb1, Crem, Ebf1, Epas1, Erg, Esrra, Etv1, Foxo1, Gata6, Gtf2b, Hsf1, Jun, Kdm5b, Klf5, Mafb, Maff, Max, Maz, Mbd1, Myc, Mynn, Neurod1, Nfe2l2, Nr2f1, Nr2f2, Nr2f6, Nr3c1, Pax5, Pou4f2, Rela, Runx1, Rxra, Setdb1, Smad3, Smad4, Snai2, Sp1, Tal1, Tbp, Tcf12, Tcf3, Tcf7, Tcf7l2, Terf1, Tfap2a, Tp63, Yy1, Zeb2, Znf143 [ReMap, DoRothEA confidence D]; A0A8I5ZMQ8, A6KC47, Egr1, Ets1, Mitf, Tfap2c, Tp53 [PAZAR, ReMap, DoRothEA confidence B]; A0A8I6AMA1, Fosl2, Mxi1 [HOCOMOCO, JASPAR, ReMap, DoRothEA confidence C]; Arid3a, Foxk2 [ARACNe-GTEx, ReMap, DoRothEA confidence C]; E2f4, Foxa1, Foxp1, Gata2, Gata3, Hnf4a, Prdm14 [PAZAR, DoRothEA confidence D]; E2f6 [ENCODE-proximal, ReMap, DoRothEA confidence D]; Esr1 [ENCODE-proximal, PAZAR, ReMap, DoRothEA confidence B]; Fli1, Maf, Nfe2l1 [HOCOMOCO, ReMap, DoRothEA confidence C]; Fos [JASPAR, PAZAR, DoRothEA confidence C]; Jund, Nfe2 [JASPAR, ReMap, DoRothEA confidence C]

Target: Foxk1
Identifier: D3ZU55